Pathway: Riboflavin metabolism - Massilia forsythiae
KEGG pathway mfy00740
Organism: Massilia forsythiae (Prokaryotes > Bacteria > Betaproteobacteria > Massilia)
The steps and any description are KEGG's general ones. This genome's genes are matched to them by orthology.
Only part of this genome's gene assignments is listed here.
Class: Metabolism > Metabolism of cofactors and vitamins

[Riboflavin biosynthesis, plants and bacteria, GTP => riboflavin/FMN/FAD (module M00125, complete in this genome)]
1. GTP => 2,5-Diamino-6-(5-phospho-D-ribosylamino)pyrimidin-4(3H)-one. GTP + 4 H2O <=> Formate + 2,5-Diamino-6-(5-phospho-D-ribosylamino)pyrimidin-4(3H)-one + 2 Orthophosphate (R00425, EC 3.5.4.25). Catalysed by GTP cyclohydrolase II: ribA (HH212_16135); 3,4-dihydroxy 2-butanone 4-phosphate synthase / GTP cyclohydrolase II: ribB (HH212_00300).
2. 2,5-Diamino-6-(5-phospho-D-ribosylamino)pyrimidin-4(3H)-one => 5-Amino-6-(5'-phosphoribosylamino)uracil. 2,5-Diamino-6-(5-phospho-D-ribosylamino)pyrimidin-4(3H)-one + H2O <=> 5-Amino-6-(5'-phosphoribosylamino)uracil + Ammonia (R03459, EC 3.5.4.26). Catalysed by diaminohydroxyphosphoribosylaminopyrimidine deaminase / 5-amino-6-(5-phosphoribosylamino)uracil reductase: ribD (HH212_00320).
3. 5-Amino-6-(5'-phosphoribosylamino)uracil => 5-Amino-6-(5'-phospho-D-ribitylamino)uracil. 5-Amino-6-(5'-phospho-D-ribitylamino)uracil + NADP+ <=> 5-Amino-6-(5'-phosphoribosylamino)uracil + NADPH + H+ (R03458, EC 1.1.1.193). Catalysed by diaminohydroxyphosphoribosylaminopyrimidine deaminase / 5-amino-6-(5-phosphoribosylamino)uracil reductase: ribD.
4. 5-Amino-6-(5'-phospho-D-ribitylamino)uracil => 5-Amino-6-(1-D-ribitylamino)uracil. 5-Amino-6-(5'-phospho-D-ribitylamino)uracil + H2O <=> 5-Amino-6-(1-D-ribitylamino)uracil + Orthophosphate (R07280, EC 3.1.3.104). Catalysed by FMN hydrolase / 5-amino-6-(5-phospho-D-ribitylamino)uracil phosphatase: HH212_10285.
5. New starting compound: D-Ribulose 5-phosphate => L-3,4-Dihydroxybutan-2-one 4-phosphate. D-Ribulose 5-phosphate <=> L-3,4-Dihydroxybutan-2-one 4-phosphate + Formate (R07281, EC 4.1.99.12). Catalysed by 3,4-dihydroxy 2-butanone 4-phosphate synthase: ribB (HH212_10480); 3,4-dihydroxy 2-butanone 4-phosphate synthase / GTP cyclohydrolase II: ribB.
6. 5-Amino-6-(1-D-ribitylamino)uracil + L-3,4-Dihydroxybutan-2-one 4-phosphate => 6,7-Dimethyl-8-(D-ribityl)lumazine. 5-Amino-6-(1-D-ribitylamino)uracil + L-3,4-Dihydroxybutan-2-one 4-phosphate <=> 6,7-Dimethyl-8-(D-ribityl)lumazine + 2 H2O + Orthophosphate (R04457, EC 2.5.1.78). Catalysed by 6,7-dimethyl-8-ribityllumazine synthase: HH212_00295.
7. 6,7-Dimethyl-8-(D-ribityl)lumazine => Riboflavin. 2 6,7-Dimethyl-8-(D-ribityl)lumazine <=> Riboflavin + 5-Amino-6-(1-D-ribitylamino)uracil (R00066, EC 2.5.1.9). Catalysed by riboflavin synthase: HH212_00315.
8. Riboflavin => FMN. ATP + Riboflavin <=> ADP + FMN (R00549, EC 2.7.1.26). Catalysed by riboflavin kinase / FMN adenylyltransferase: HH212_13260.
9. FMN => FAD. ATP + FMN <=> Diphosphate + FAD (R00161, EC 2.7.7.2). Catalysed by riboflavin kinase / FMN adenylyltransferase: HH212_13260.

[Further reactions]
- FMN => Riboflavin. FMN + H2O <=> Riboflavin + Orthophosphate (R00548, EC 3.1.3.102). Catalysed by FMN hydrolase / 5-amino-6-(5-phospho-D-ribitylamino)uracil phosphatase: HH212_10285.
- Reduced FMN => Dimethylbenzimidazole. Reduced FMN + Oxygen <=> Dimethylbenzimidazole + D-Erythrose 4-phosphate + H2O (R09083, EC 1.13.11.79). Catalysed by 5,6-dimethylbenzimidazole synthase: bluB (HH212_20270).
- Dimethylallyl phosphate + Reduced FMN => Prenylated FMNH2. Dimethylallyl phosphate + Reduced FMN <=> Prenylated FMNH2 + Orthophosphate (R11225, EC 2.5.1.129). Catalysed by flavin prenyltransferase: HH212_08695.
- FMN => Reduced FMN. Reduced FMN + NADP+ <=> FMN + NADPH + H+ (R05706, EC 1.5.1.38). Catalysed by FMN reductase: ssuE (HH212_05765).
- Dimethylallyl diphosphate => Dimethylallyl phosphate. Dimethylallyl diphosphate + H2O <=> Dimethylallyl phosphate + Orthophosphate (R12896, EC 3.6.1.-). Catalysed by ADP-ribose diphosphatase: HH212_16040.

[Modules complete in this genome]
- Riboflavin biosynthesis, plants and bacteria, GTP => riboflavin/FMN/FAD (M00125)
